DNA replication in Debaryomyces fabryi

Class: Genetic information processing. Proteins placed by automatic annotation (unreviewed entries).

Member: ribonucleoside-diphosphate reductase (EC 1.17.4.1). Genes: AC631_04661 (A0A0V1PTZ3), AC631_00176 (A0A0V1Q6F0)
  a 2'-deoxyribonucleoside 5'-diphosphate + [thioredoxin]-disulfide + H2O = a ribonucleoside 5'-diphosphate + [thioredoxin]-dithiol [RHEA:23252]
